Protein biosynthesis > translation initiation > Pre-Initiation Complex (PIC) module > eIF2 Met-tRNA binding factor activity
Lotus japonicus, MapMan bin assignment (PLAZA 5.0)

Identifier: 17.4.1.2
Parent bin: Protein biosynthesis > translation initiation > Pre-Initiation Complex (PIC) module
Child terms with annotated genes: Protein biosynthesis > translation initiation > Pre-Initiation Complex (PIC) module > eIF2 Met-tRNA binding factor activity > eIF2 Met-tRNA binding factor complex (7); Protein biosynthesis > translation initiation > Pre-Initiation Complex (PIC) module > eIF2 Met-tRNA binding factor activity > eIF2-GTP hydrolysis activating factor (eIF5) (3); Protein biosynthesis > translation initiation > Pre-Initiation Complex (PIC) module > eIF2 Met-tRNA binding factor activity > eIF2-GDP recycling complex (eIF2B) (8); Protein biosynthesis > translation initiation > Pre-Initiation Complex (PIC) module > eIF2 Met-tRNA binding factor activity > eIF2-regulatory factor (eIF5C) (1); Protein biosynthesis > translation initiation > Pre-Initiation Complex (PIC) module > eIF2 Met-tRNA binding factor activity > eIF2-alpha kinase (GCN2) (1); Protein biosynthesis > translation initiation > Pre-Initiation Complex (PIC) module > eIF2 Met-tRNA binding factor activity > eIF2-alpha kinase co-activator (ILITHYIA/GCN1) (1); Protein biosynthesis > translation initiation > Pre-Initiation Complex (PIC) module > eIF2 Met-tRNA binding factor activity > eIF2-alpha kinase regulator (GCN20) (1)

Protein biosynthesis > translation initiation > Pre-Initiation Complex (PIC) module > eIF2 Met-tRNA binding factor activity > eIF2 Met-tRNA binding factor complex (7):
Lj1g0017186 Lj1g0024577 Lj3g0005693 Lj5g0021090 Lj6g0010074 Lj6g0018593 LjContig00141g0004849

Protein biosynthesis > translation initiation > Pre-Initiation Complex (PIC) module > eIF2 Met-tRNA binding factor activity > eIF2-GTP hydrolysis activating factor (eIF5) (3):
Lj1g0011634, Lj1g0000550, Lj2g0013897

Protein biosynthesis > translation initiation > Pre-Initiation Complex (PIC) module > eIF2 Met-tRNA binding factor activity > eIF2-GDP recycling complex (eIF2B) (8):
Lj4g0004497, Lj1g0023220, Lj3g0013265, Lj5g0001865, Lj2g0001107, Lj1g0020022, Lj4g0016406, Lj3g0001023

Protein biosynthesis > translation initiation > Pre-Initiation Complex (PIC) module > eIF2 Met-tRNA binding factor activity > eIF2-regulatory factor (eIF5C) (1):
Lj1g0016551

Protein biosynthesis > translation initiation > Pre-Initiation Complex (PIC) module > eIF2 Met-tRNA binding factor activity > eIF2-alpha kinase (GCN2) (1):
Lj3g0017553

Protein biosynthesis > translation initiation > Pre-Initiation Complex (PIC) module > eIF2 Met-tRNA binding factor activity > eIF2-alpha kinase co-activator (ILITHYIA/GCN1) (1):
- Lj1g0024446

Protein biosynthesis > translation initiation > Pre-Initiation Complex (PIC) module > eIF2 Met-tRNA binding factor activity > eIF2-alpha kinase regulator (GCN20) (1):
Lj6g0006526
